Pathway: Glycosphingolipid biosynthesis - lacto and neolacto series - Ochotona princeps (American pika)
KEGG pathway opi00601
Organism: Ochotona princeps (American pika) (Eukaryotes > Animals > Mammals > Lagomorpha)
Projected from a reference pathway through KEGG orthologs, so not all of it need apply to this organism.
Class: Metabolism > Glycan biosynthesis and metabolism

[Glycosphingolipid biosynthesis, lacto-series, LacCer => Lc4Cer (module M00070, complete in this genome)]
1) Lactosylceramide => Lc3Cer. UDP-N-acetyl-D-glucosamine + Lactosylceramide <=> UDP + Lc3Cer (R05971, EC 2.4.1.206). Catalysed by beta-1,3-N-acetylglucosaminyltransferase 5: B3GNT5 (101531304).
2) Lc3Cer => Lc4Cer. UDP-D-galactose + Lc3Cer <=> UDP + Lc4Cer (R06006, EC 2.4.1.86). Catalysed by beta-1,3-galactosyltransferase 5: B3GALT5 (101521341); beta-1,3-galactosyltransferase 1: B3GALT1 (101516471); beta-1,3-galactosyltransferase 2: B3GALT2 (101533467).

[Further reactions]
  Lc3Cer => Paragloboside. UDP-D-galactose + Lc3Cer <=> UDP + Paragloboside (R05977, EC 2.4.1.275, 2.4.1.-). Catalysed by beta-1,4-galactosyltransferase 1: B4GALT1 (101522535); beta-1,4-galactosyltransferase 2: B4GALT2 (101526990); beta-1,4-galactosyltransferase 3: B4GALT3 (101536598); beta-1,4-galactosyltransferase 4: B4GALT4 (101535740).
  Lc4Cer => 3'-isoLM1. CMP-N-acetylneuraminate + Lc4Cer <=> CMP + 3'-isoLM1 (R06153, EC 2.4.3.6). Catalysed by N-acetyllactosaminide alpha-2,3-sialyltransferase (sialyltransferase 6): ST3GAL3 (101528420); beta-galactoside alpha-2,3-sialyltransferase (sialyltransferase 4C): ST3GAL4 (101528173).
  Lc4Cer => IV2Fuc-Lc4Cer. GDP-L-fucose + Lc4Cer <=> GDP + IV2Fuc-Lc4Cer (R06156, EC 2.4.1.69). Catalysed by galactoside 2-L-fucosyltransferase 1/2: FUT2 (101528747), FUT1 (101533603), FUT2 (101534586).
  IV2Fuc-Lc4Cer => Type IA glycolipid. UDP-N-acetyl-D-galactosamine + IV2Fuc-Lc4Cer <=> UDP + Type IA glycolipid (R06167, EC 2.4.1.40). Catalysed by histo-blood group ABO system transferase: 101526707, 101528259, 101528504, 101528819, ABO (101533919).
  IV2Fuc-Lc4Cer => Type IB glycolipid. UDP-D-galactose + IV2Fuc-Lc4Cer <=> UDP + Type IB glycolipid (R06168, EC 2.4.1.37). Catalysed by histo-blood group ABO system transferase: 101526707, 101528259, 101528504, 101528819, ABO.
  Lc4Cer => (Gal)3 (Glc)1 (GlcNAc)1 (Cer)1. UDP-D-galactose + Lc4Cer <=> UDP + G00038 (R06169, EC 2.4.1.87). Catalysed by N-acetyllactosaminide 3-alpha-galactosyltransferase: GGTA1 (101519151).
  (Gal)3 (Glc)1 (GlcNAc)1 (Cer)1 => Type IB glycolipid. GDP-L-fucose + G00038 <=> GDP + Type IB glycolipid (R06170, EC 2.4.1.69). Catalysed by galactoside 2-L-fucosyltransferase 1/2: FUT2, FUT1.
  Paragloboside => nLc5Cer. UDP-N-acetyl-D-glucosamine + Paragloboside <=> UDP + nLc5Cer (R05975, EC 2.4.1.149). Catalysed by N-acetyllactosaminide beta-1,3-N-acetylglucosaminyltransferase: B3GNT2 (101522367); beta-1,3-N-acetylglucosaminyltransferase 3: B3GNT3 (101527594); beta-1,3-N-acetylglucosaminyltransferase 4: B3GNT4 (101534499).
  nLc5Cer => nLc6Cer. UDP-D-galactose + nLc5Cer <=> UDP + nLc6Cer (R06033, EC 2.4.1.-). Catalysed by beta-1,4-galactosyltransferase 1: B4GALT1; beta-1,4-galactosyltransferase 3: B4GALT3; beta-1,4-galactosyltransferase 4: B4GALT4.
  nLc6Cer => nLc7Cer. UDP-N-acetyl-D-glucosamine + nLc6Cer <=> UDP + nLc7Cer (R05974, EC 2.4.1.149). Catalysed by N-acetyllactosaminide beta-1,3-N-acetylglucosaminyltransferase: B3GNT2; beta-1,3-N-acetylglucosaminyltransferase 3: B3GNT3.
  nLc6Cer => VI2Fuc-nLc6. GDP-L-fucose + nLc6Cer <=> GDP + VI2Fuc-nLc6 (R06035, EC 2.4.1.69). Catalysed by galactoside 2-L-fucosyltransferase 1/2: FUT2, FUT1.
  VI2Fuc-nLc6 => (Gal)3 (Glc)1 (GlcNAc)2 (LFuc)2 (Cer)1. GDP-L-fucose + VI2Fuc-nLc6 <=> GDP + G00081 (R06076, EC 2.4.1.152, 2.4.1.65). Catalysed by 4-galactosyl-N-acetylglucosaminide 3-alpha-L-fucosyltransferase: FUT9 (101532027); galactoside alpha-1,3-fucosyltransferase 4: FUT4 (101523766); galactoside alpha-1,3-fucosyltransferase 5: 101523558.
  (Gal)3 (Glc)1 (GlcNAc)2 (LFuc)2 (Cer)1 => Trifucosyl Lewis y. GDP-L-fucose + G00081 <=> GDP + Trifucosyl Lewis y (R06227, EC 2.4.1.152, 2.4.1.65, 2.4.1.-). Catalysed by 4-galactosyl-N-acetylglucosaminide 3-alpha-L-fucosyltransferase: FUT9; galactoside alpha-1,3-fucosyltransferase 4: FUT4; galactoside alpha-1,3-fucosyltransferase 5: 101523558.
  VI2Fuc-nLc6 => (Gal)4 (Glc)1 (GlcNAc)2 (LFuc)1 (Cer)1. UDP-D-galactose + VI2Fuc-nLc6 <=> UDP + G00083 (R06190, EC 2.4.1.37). Catalysed by histo-blood group ABO system transferase: 101526707, 101528259, 101528504, 101528819, ABO.
  VI2Fuc-nLc6 => (Gal)3 (GalNAc)1 (Glc)1 (GlcNAc)2 (LFuc)1 (Cer)1. UDP-N-acetyl-D-galactosamine + VI2Fuc-nLc6 <=> UDP + G00072 (R06193, EC 2.4.1.40). Catalysed by histo-blood group ABO system transferase: 101526707, 101528259, 101528504, 101528819, ABO.
  nLc6Cer => VI3NeuAc-nLc6Cer. CMP-N-acetylneuraminate + nLc6Cer <=> CMP + VI3NeuAc-nLc6Cer (R06037, EC 2.4.3.6). Catalysed by N-acetyllactosaminide alpha-2,3-sialyltransferase (sialyltransferase 10): ST3GAL6 (101532402).
  nLc6Cer => V3Fuc-nLc6Cer. GDP-L-fucose + nLc6Cer <=> GDP + V3Fuc-nLc6Cer (R06038, EC 2.4.1.152, 2.4.1.65, 2.4.1.-). Catalysed by 4-galactosyl-N-acetylglucosaminide 3-alpha-L-fucosyltransferase: FUT9; galactoside alpha-1,3-fucosyltransferase 4: FUT4; galactoside alpha-1,3-fucosyltransferase 5: 101523558.
  V3Fuc-nLc6Cer => V3Fuc,III3Fuc-nLc6Cer. GDP-L-fucose + V3Fuc-nLc6Cer <=> GDP + V3Fuc,III3Fuc-nLc6Cer (R06221, EC 2.4.1.152, 2.4.1.65, 2.4.1.-). Catalysed by 4-galactosyl-N-acetylglucosaminide 3-alpha-L-fucosyltransferase: FUT9; galactoside alpha-1,3-fucosyltransferase 4: FUT4; galactoside alpha-1,3-fucosyltransferase 5: 101523558.
  nLc6Cer => (Gal)3 (Glc)1 (GlcNAc)3 (Cer)1. UDP-N-acetyl-D-glucosamine + nLc6Cer <=> UDP + G00077 (R06189, EC 2.4.1.150). Catalysed by N-acetyllactosaminide beta-1,6-N-acetylglucosaminyltransferase: GCNT2 (101533291), 118758264.
  nLc6Cer => III3Fuc-nLc6Cer. GDP-L-fucose + nLc6Cer <=> GDP + III3Fuc-nLc6Cer (R06230, EC 2.4.1.152, 2.4.1.65, 2.4.1.-). Catalysed by 4-galactosyl-N-acetylglucosaminide 3-alpha-L-fucosyltransferase: FUT9; galactoside alpha-1,3-fucosyltransferase 4: FUT4; galactoside alpha-1,3-fucosyltransferase 5: 101523558.
  Paragloboside => IV3Gala-nLc4-Cer. UDP-D-galactose + Paragloboside <=> UDP + IV3Gala-nLc4-Cer (R05978, EC 2.4.1.87). Catalysed by N-acetyllactosaminide 3-alpha-galactosyltransferase: GGTA1.
  IV3Gala-nLc4-Cer => Type II B antigen. GDP-L-fucose + IV3Gala-nLc4-Cer <=> GDP + Type II B antigen (R06027, EC 2.4.1.-). Catalysed by galactoside 2-L-fucosyltransferase 1/2: FUT2, FUT1.
  Paragloboside => IV2Fuc-nLc4Cer. GDP-L-fucose + Paragloboside <=> GDP + IV2Fuc-nLc4Cer (R06024, EC 2.4.1.69). Catalysed by galactoside 2-L-fucosyltransferase 1/2: FUT2, FUT1.
  IV2Fuc-nLc4Cer => Type II B antigen. UDP-D-galactose + IV2Fuc-nLc4Cer <=> UDP + Type II B antigen (R06029, EC 2.4.1.37). Catalysed by histo-blood group ABO system transferase: 101526707, 101528259, 101528504, 101528819, ABO.
  IV2Fuc-nLc4Cer => III3,IV2Fuc-nLc4Cer. GDP-L-fucose + IV2Fuc-nLc4Cer <=> GDP + III3,IV2Fuc-nLc4Cer (R06095, EC 2.4.1.152, 2.4.1.65, 2.4.1.-). Catalysed by 4-galactosyl-N-acetylglucosaminide 3-alpha-L-fucosyltransferase: FUT9; galactoside alpha-1,3-fucosyltransferase 4: FUT4; galactoside alpha-1,3-fucosyltransferase 5: 101523558.
  IV2Fuc-nLc4Cer => Type II A antigen. UDP-N-acetyl-D-galactosamine + IV2Fuc-nLc4Cer <=> UDP + Type II A antigen (R06187, EC 2.4.1.40). Catalysed by histo-blood group ABO system transferase: 101526707, 101528259, 101528504, 101528819, ABO.
  Paragloboside => III3Fuc-nLc4Cer. GDP-L-fucose + Paragloboside <=> GDP + III3Fuc-nLc4Cer (R06025, EC 2.4.1.152, 2.4.1.65, 2.4.1.-). Catalysed by 4-galactosyl-N-acetylglucosaminide 3-alpha-L-fucosyltransferase: FUT9; galactoside alpha-1,3-fucosyltransferase 4: FUT4; galactoside alpha-1,3-fucosyltransferase 5: 101523558.
  Paragloboside => Sialyl-3-paragloboside. CMP-N-acetylneuraminate + Paragloboside <=> CMP + Sialyl-3-paragloboside (R06026, EC 2.4.3.6). Catalysed by N-acetyllactosaminide alpha-2,3-sialyltransferase (sialyltransferase 10): ST3GAL6.
  Sialyl-3-paragloboside => 3',8'-LD1. CMP-N-acetylneuraminate + Sialyl-3-paragloboside <=> CMP + 3',8'-LD1 (R06032, EC 2.4.3.8). Catalysed by alpha-N-acetylneuraminate alpha-2,8-sialyltransferase (sialyltransferase 8A): ST8SIA1 (101532071).
  Sialyl-3-paragloboside => IV3NeuAc,III3Fuc-nLc4Cer. GDP-L-fucose + Sialyl-3-paragloboside <=> GDP + IV3NeuAc,III3Fuc-nLc4Cer (R06075, EC 2.4.1.65, 2.4.1.-). Catalysed by galactoside alpha-1,3-fucosyltransferase 4: FUT4; galactoside alpha-1,3-fucosyltransferase 5: 101523558; galactoside alpha-1,3-fucosyltransferase 7: FUT7 (101528585).
  Sialyl-3-paragloboside => IV4GalNAcb-SPG ganglioside. Sialyl-3-paragloboside + UDP-N-acetyl-D-galactosamine <=> IV4GalNAcb-SPG ganglioside + UDP (R13169, EC 2.4.1.165). Catalysed by beta-1,4-N-acetylgalactosaminyltransferase 2: B4GALNT2 (101525207).
  Paragloboside => IV4Gala-nLc4-Cer. UDP-D-galactose + Paragloboside <=> UDP + IV4Gala-nLc4-Cer (R11375, EC 2.4.1.228). Catalysed by lactosylceramide 4-alpha-galactosyltransferase: A4GALT (101533509).
  Paragloboside => PX2. UDP-N-acetyl-D-galactosamine + Paragloboside <=> UDP + PX2 (R11378, EC 2.4.1.79). Catalysed by galactosylgalactosylglucosylceramide beta-D-acetylgalactosaminyltransferase: B3GALNT1 (101535578).
  Gal-TypeIIA glycolipid => Type IIIH glycolipid. GDP-L-fucose + Gal-TypeIIA glycolipid <=> GDP + Type IIIH glycolipid (R06031, EC 2.4.1.69). Catalysed by galactoside 2-L-fucosyltransferase 1/2: FUT2, FUT1.
  Type IIIH glycolipid => Type IIIA glycolipid. UDP-N-acetyl-D-galactosamine + Type IIIH glycolipid <=> UDP + Type IIIA glycolipid (R06197, EC 2.4.1.40). Catalysed by histo-blood group ABO system transferase: 101526707, 101528259, 101528504, 101528819, ABO.
  nLc8Cer => (Gal)4 (Glc)1 (GlcNAc)3 (LFuc)1 (Cer)1. GDP-L-fucose + nLc8Cer <=> GDP + G00084 (R06039, EC 2.4.1.152, 2.4.1.65, 2.4.1.-). Catalysed by 4-galactosyl-N-acetylglucosaminide 3-alpha-L-fucosyltransferase: FUT9; galactoside alpha-1,3-fucosyltransferase 4: FUT4; galactoside alpha-1,3-fucosyltransferase 5: 101523558.
  (Gal)4 (Glc)1 (GlcNAc)3 (LFuc)1 (Cer)1 => (Gal)4 (Glc)1 (GlcNAc)3 (LFuc)2 (Cer)1. GDP-L-fucose + G00084 <=> GDP + G00085 (R06222, EC 2.4.1.152, 2.4.1.65, 2.4.1.-). Catalysed by 4-galactosyl-N-acetylglucosaminide 3-alpha-L-fucosyltransferase: FUT9; galactoside alpha-1,3-fucosyltransferase 4: FUT4; galactoside alpha-1,3-fucosyltransferase 5: 101523558.
  (Gal)4 (Glc)1 (GlcNAc)3 (LFuc)2 (Cer)1 => (Gal)4 (Glc)1 (GlcNAc)3 (LFuc)3 (Cer)1. GDP-L-fucose + G00085 <=> GDP + G00086 (R06224, EC 2.4.1.152, 2.4.1.65, 2.4.1.-). Catalysed by 4-galactosyl-N-acetylglucosaminide 3-alpha-L-fucosyltransferase: FUT9; galactoside alpha-1,3-fucosyltransferase 4: FUT4; galactoside alpha-1,3-fucosyltransferase 5: 101523558.
  (Gal)4 (GalNAc)1 (Glc)1 (GlcNAc)2 (LFuc)1 (Cer)1 => (Gal)4 (GalNAc)1 (Glc)1 (GlcNAc)2 (LFuc)2 (Cer)1. GDP-L-fucose + G00073 <=> GDP + G00074 (R06041, EC 2.4.1.69). Catalysed by galactoside 2-L-fucosyltransferase 1/2: FUT2, FUT1.
  (Gal)4 (GalNAc)1 (Glc)1 (GlcNAc)2 (LFuc)2 (Cer)1 => Type IIIAb. UDP-N-acetyl-D-galactosamine + G00074 <=> UDP + Type IIIAb (R06191, EC 2.4.1.40). Catalysed by histo-blood group ABO system transferase: 101526707, 101528259, 101528504, 101528819, ABO.
  GDP-L-fucose + iso-nLc8Cer <=> GDP + Monofucosyllactoisooctaosylceramide (R06085, EC 2.4.1.69). Catalysed by galactoside 2-L-fucosyltransferase 1/2: FUT2, FUT1.
  GDP-L-fucose + Monofucosyllactoisooctaosylceramide <=> GDP + G00079 (R06086, EC 2.4.1.69). Catalysed by galactoside 2-L-fucosyltransferase 1/2: FUT2, FUT1.
  GDP-L-fucose + iso-nLc8Cer <=> GDP + Monofucosyllactoisooctaosylceramide (R06089, EC 2.4.1.69). Catalysed by galactoside 2-L-fucosyltransferase 1/2: FUT2, FUT1.
  GDP-L-fucose + Monofucosyllactoisooctaosylceramide <=> GDP + G00079 (R06090, EC 2.4.1.69). Catalysed by galactoside 2-L-fucosyltransferase 1/2: FUT2, FUT1.

[Modules complete in this genome]
  Glycosphingolipid biosynthesis, lacto-series, LacCer => Lc4Cer (M00070)
  Glycosphingolipid biosynthesis, neolacto-series, LacCer => nLc4Cer (M00071)
